Peptidoglycan recycling in Pseudomonas japonica

Class: Cell wall biogenesis. Proteins placed by automatic annotation (unreviewed entries).

Member: anhydro-N-acetylmuramic acid kinase (EC 2.7.1.170). Genes: anmK (SAMN05444352_114151, A0A239H760)
  1,6-anhydro-N-acetyl-beta-muramate + ATP + H2O = N-acetyl-D-muramate 6-phosphate + ADP + H(+) [RHEA:24952]
Member: UDP-N-acetylmuramate L-alanyl-gamma-D-glutamyl-meso-2,6-diaminoheptanedioate ligase (EC 6.3.2.45). Genes: mpl (SAMN05444352_107173, A0A239E9K3)
  UDP-N-acetyl-alpha-D-muramate + L-alanyl-gamma-D-glutamyl-meso-2,6-diaminopimelate + ATP = UDP-N-acetyl-alpha-D-muramoyl-L-alanyl-gamma-D-glutamyl-meso-2,6-diaminopimelate + ADP + phosphate + H(+) [RHEA:29563]
Other members. Genes: nagZ (SAMN05444352_11822, A0A239I850)
